Organism: Paenibacillus ginsengarvi. Proteins placed by automatic annotation (unreviewed entries).

Sub-pathway: (R)-pantoate from 3-methyl-2-oxobutanoate
Step 1 of 2: 3-methyl-2-oxobutanoate hydroxymethyltransferase (EC 2.1.2.11). Genes: panB (D7M11_28605, A0A3B0BIH0)
  (6R)-5,10-methylene-5,6,7,8-tetrahydrofolate + 3-methyl-2-oxobutanoate + H2O = 2-dehydropantoate + (6S)-5,6,7,8-tetrahydrofolate [RHEA:11824]
Step 2 of 2: 2-dehydropantoate 2-reductase (EC 1.1.1.169). Genes: D7M11_02860 (A0A3B0CT89)
  (R)-pantoate + NADP(+) = 2-dehydropantoate + NADPH + H(+) [RHEA:16233]

Sub-pathway: beta-alanine from L-aspartate
Step 1 of 1: aspartate 1-decarboxylase (EC 4.1.1.11). Genes: panD (D7M11_28595, A0A3B0BJ47), panD (D7M11_21000, A0A3B0C3P0)
  L-aspartate + H(+) = beta-alanine + CO2 [RHEA:19497]

Sub-pathway: (R)-pantothenate from (R)-pantoate and beta-alanine
Step 1 of 1: pantoate--beta-alanine ligase (AMP-forming) (EC 6.3.2.1). Genes: panC (D7M11_28600, A0A3B0BHQ9)
  (R)-pantoate + beta-alanine + ATP = (R)-pantothenate + AMP + diphosphate + H(+) [RHEA:10912]

Pathway: (R)-pantothenate biosynthesis (cofactor biosynthesis) in Paenibacillus ginsengarvi.
